Pathway: Sulfur relay system - Plasmodium vivax
KEGG pathway pvx04122
Organism: Plasmodium vivax (Eukaryotes > Protists > Alveolates > Apicomplexans)
Genes are placed on KEGG's reference pathway by orthology. The organism may not use every step.
Class: Genetic Information Processing > Folding, sorting and degradation

[Interactions and regulation (reference wiring, genes placed by orthology)]
- Key: -> activation, -| inhibition, => induced expression, =| repressed expression, --- binding, -+- dissociation, ..> indirect effect, -/- lost interaction, ... state change.
- PVX_081665 [iscS] -> PVX_084355 [TST]
- PVX_084355 [TST] -> PVX_115230 [MOCS3]
- PVX_113770 [CTU1] -> PVX_118440 [CTU2]
- PVX_081665 [iscS] -> PVX_115230 [MOCS3]
- PVX_092520 [URM1] -> PVX_115230 [MOCS3]

[Genes]
- PVX_081665: cysteine desulfurase, mitochondrial precursor, putative [K04487; EC 2.8.1.7]
- PVX_084355: hypothetical protein, conserved [K01011; EC 2.8.1.1, 2.8.1.2]
- PVX_092520: hypothetical protein, conserved [K12161]
- PVX_115230: molybdopterin synthase sulfurylase, putative [K11996; EC 2.7.7.80, 2.8.1.11]
- PVX_113770: hypothetical protein, conserved [K14168; EC 2.7.7.-]
- PVX_118440: hypothetical protein, conserved [K14169]
